Phosphatidylglycerol biosynthesis in Caballeronia temeraria

Class: Phospholipid metabolism. Proteins placed by automatic annotation (unreviewed entries).

Sub-pathway: phosphatidylglycerol from CDP-diacylglycerol
Step 2 of 2: phosphatidylglycerophosphatase (EC 3.1.3.27). Genes: AWB76_06176 (A0A158CYL9)
  a 1,2-diacyl-sn-glycero-3-phospho-(1'-sn-glycero-3'-phosphate) + H2O = a 1,2-diacyl-sn-glycero-3-phospho-(1'-sn-glycerol) + phosphate [RHEA:33751]
